A KEGG organism pathway
Organism: Oncorhynchus keta (chum salmon) (Eukaryotes > Animals > Fishes > other Teleostei)
The steps and any description are KEGG's general ones. This genome's genes are matched to them by orthology.

## Reactions
* 2-Oxo-3-hydroxy-4-phosphobutanoate <=> O-Phospho-4-hydroxy-L-threonine. O-Phospho-4-hydroxy-L-threonine + 2-Oxoglutarate <=> 2-Oxo-3-hydroxy-4-phosphobutanoate + L-Glutamate (R05085, EC 2.6.1.52). Catalysed by phosphoserine aminotransferase: 118372989.
* Pyridoxine phosphate => Pyridoxal phosphate. Pyridoxine phosphate + Oxygen <=> Hydrogen peroxide + Pyridoxal phosphate (R00278, EC 1.4.3.5). Catalysed by pyridoxamine 5'-phosphate oxidase: 118357651, 118367030.
* Pyridoxal => Pyridoxal phosphate. ATP + Pyridoxal <=> ADP + Pyridoxal phosphate (R00174, EC 2.7.1.35). Catalysed by pyridoxine kinase: 118363683, 118367016, pdxkb (118370146), 118372484.
* Pyridoxal phosphate => Pyridoxal. Pyridoxal phosphate + H2O <=> Pyridoxal + Orthophosphate (R00173, EC 3.1.3.74). Catalysed by pyridoxal phosphatase: 118358430, pdxp (118387808); pyridoxal phosphate phosphatase PHOSPHO2: phospho2 (118381058).
* Pyridoxal => 4-Pyridoxate. Pyridoxal + Oxygen + H2O <=> 4-Pyridoxate + Hydrogen peroxide (R01709, EC 1.2.3.1). Catalysed by aldehyde oxidase: aox5 (118363697), aox6 (118370164).
* Pyridoxine <=> Pyridoxal. Pyridoxine + Oxygen <=> Pyridoxal + Hydrogen peroxide (R01711, EC 1.4.3.5). Catalysed by pyridoxamine 5'-phosphate oxidase: 118357651, 118367030.
* Pyridoxine => Pyridoxine phosphate. ATP + Pyridoxine <=> ADP + Pyridoxine phosphate (R01909, EC 2.7.1.35). Catalysed by pyridoxine kinase: 118363683, 118367016, pdxkb, 118372484.
* Pyridoxine phosphate => Pyridoxine. Pyridoxine + Orthophosphate <=> Pyridoxine phosphate + H2O (R01911, EC 3.1.3.74). Catalysed by pyridoxal phosphatase: 118358430, pdxp; pyridoxal phosphate phosphatase PHOSPHO2: phospho2.
* Pyridoxamine phosphate => Pyridoxal phosphate. Pyridoxamine phosphate + H2O + Oxygen <=> Pyridoxal phosphate + Ammonia + Hydrogen peroxide (R00277, EC 1.4.3.5). Catalysed by pyridoxamine 5'-phosphate oxidase: 118357651, 118367030.
* Pyridoxamine <=> Pyridoxal. Pyridoxamine + H2O + Oxygen <=> Pyridoxal + Ammonia + Hydrogen peroxide (R01710, EC 1.4.3.5). Catalysed by pyridoxamine 5'-phosphate oxidase: 118357651, 118367030.
* Pyridoxamine => Pyridoxamine phosphate. ATP + Pyridoxamine <=> ADP + Pyridoxamine phosphate (R02493, EC 2.7.1.35). Catalysed by pyridoxine kinase: 118363683, 118367016, pdxkb, 118372484.
* Pyridoxamine phosphate => Pyridoxamine. Pyridoxamine + Orthophosphate <=> Pyridoxamine phosphate + H2O (R02494, EC 3.1.3.74). Catalysed by pyridoxal phosphatase: 118358430, pdxp; pyridoxal phosphate phosphatase PHOSPHO2: phospho2.

Name of this pathway: Vitamin B6 metabolism - Oncorhynchus keta (chum salmon)
KEGG pathway oke00750
Class: Metabolism > Metabolism of cofactors and vitamins
